Cysteine biosynthesis in Jeotgalibacillus malaysiensis

Genome GCF_000818095.1 (Bacilli); 7 of 8 orthologous groups present.

- CysN, Sulfate adenylyltransferase large subunit (COG2895; EC 2.7.7.4): JMA_RS12065 (WP_082029075.1, 609 aa)
- CysC, Adenylylsulfate kinase (COG0529; EC 2.7.1.25): JMA_RS12065 (WP_082029075.1, 609 aa)
- CysH, Phosphoadenylyl sulfate (PAPS) reductase (COG0175; EC 1.8.4.8): JMA_RS12070 (WP_039810421.1, 309 aa), JMA_RS12105 (WP_039810441.1, 239 aa)
- CysJ, Sulfite reductase alpha subunit (flavoprotein) (COG0369; EC 1.8.1.2): JMA_RS12080 (WP_039810428.1, 604 aa)
- CysI, Sulfite reductase beta subunit (hemoprotein) (COG0155; EC 1.8.1.2): JMA_RS12075 (WP_039810425.1, 571 aa)
- CysE, Serine acetyltransferase (COG1045; EC 2.3.1.30): JMA_RS00640 (WP_039806237.1, 216 aa), JMA_RS14420 (WP_052268743.1, 160 aa)
- CysK, Cysteine synthase (COG0031; EC 2.5.1.47): JMA_RS00460 (WP_039806201.1, 307 aa), JMA_RS12275 (WP_039810506.1, 310 aa), JMA_RS15090 (WP_039811686.1, 306 aa)
Not found in this genome: MET3 (COG2046)
